Alanine, aspartate and glutamate metabolism in unclassified Bacteroidales (metagenomic species pangenome msp_2011)
Subsystem of Gut microbiome atlas model msp_2011, a genome-scale metabolic model of unclassified Bacteroidales (metagenomic species pangenome msp_2011). It holds 11 reactions.
The model file names no subsystems; reactions are grouped by the subsystem or pathway that their identifiers have in BiGG, VMH, KEGG or MetaCyc, so a group may be only a fragment of its pathway.

1. L-Glutamate:NADP+ oxidoreductase (deaminating) (rxn00184), EC 1.4.1.3, 1.4.1.4
   NADPH + NH3 + 2-Oxoglutarate + H+ -> H2O + NADP + L-Glutamate  (cytosol)

2. L-Glutamate:ammonia ligase (ADP-forming) (rxn00187), EC 6.3.1.2
   ATP + NH3 + L-Glutamate -> ADP + Phosphate + L-Glutamine + H+  (cytosol)

3. L-Glutamate:NADP+ oxidoreductase (transaminating) (rxn00085), EC 1.4.1.13
   NADPH + 2-Oxoglutarate + L-Glutamine + H+ -> NADP + 2 L-Glutamate  (cytosol)

4. L-Aspartate:2-oxoglutarate aminotransferase (rxn00260), EC 2.6.1.1
   2-Oxoglutarate + L-Aspartate <-> L-Glutamate + Oxaloacetate  (cytosol)

5. L-Glutamine amidohydrolase (rxn00189), EC 3.5.1.2, 3.5.1.38, 6.3.5.5
   H2O + L-Glutamine -> NH3 + L-Glutamate  (cytosol)

6. L-aspartate:L-glutamine amido-ligase (AMP-forming) (rxn00416), EC 6.3.5.4
   H2O + ATP + L-Aspartate + L-Glutamine -> PPi + AMP + L-Glutamate + L-Asparagine  (cytosol)

7. L-Aspartic acid:oxygen oxidoreductase (deaminating) (rxn00262), EC 1.4.3.2, 1.4.3.16
   H2O + O2 + L-Aspartate -> NH3 + H2O2 + Oxaloacetate  (cytosol)

8. L-Alanine:NAD+ oxidoreductase (deaminating) (rxn00278), EC 1.4.1.1
   NADH + NH3 + Pyruvate + H+ -> H2O + NAD + L-Alanine  (cytosol)

9. L-Aspartate:ammonia ligase (AMP-forming) (rxn00340), EC 6.3.1.1
   ATP + NH3 + L-Aspartate -> PPi + AMP + L-Asparagine  (cytosol)

10. L-Citrulline:L-aspartate ligase (AMP-forming) (rxn01434), EC 6.3.4.5
   ATP + L-Aspartate + Citrulline <-> PPi + AMP + L-Argininosuccinate  (cytosol)

11. N-(L-Argininosuccinate) arginie-lyase (rxn00802), EC 4.3.2.1
   L-Argininosuccinate -> L-Arginine + Fumarate  (cytosol)